D-gluconate degradation in Ceratobasidium theobromae

Class: Carbohydrate acid metabolism. Proteins placed by automatic annotation (unreviewed entries).

Member: gluconokinase (EC 2.7.1.12). Genes: CTheo_7235 (A0A5N5QD01)
  D-gluconate + ATP = 6-phospho-D-gluconate + ADP + H(+) [RHEA:19433]
